Pyridoxal 5'-phosphate biosynthesis in Mycobacterium florentinum

Class: Cofactor biosynthesis. Proteins placed by automatic annotation (unreviewed entries).

Member: pyridoxal 5'-phosphate synthase (glutamine hydrolyzing) (EC 4.3.3.6). Genes: pdxS (AWC05_08000, A0A1X1TVM9)
  aldehydo-D-ribose 5-phosphate + D-glyceraldehyde 3-phosphate + L-glutamine = pyridoxal 5'-phosphate + L-glutamate + phosphate + 3 H2O + H(+) [RHEA:31507]
Member: pyridoxal 5'-phosphate synthase (glutamine hydrolyzing) (EC 4.3.3.6); glutaminase (EC 3.5.1.2). Genes: pdxT (AWC05_08010, A0A1X1TV37)
  aldehydo-D-ribose 5-phosphate + D-glyceraldehyde 3-phosphate + L-glutamine = pyridoxal 5'-phosphate + L-glutamate + phosphate + 3 H2O + H(+) [RHEA:31507]
  L-glutamine + H2O = L-glutamate + NH4(+) [RHEA:15889]
